Organism: Taxus x media. Proteins placed by automatic annotation (unreviewed entries).

Other members. Genes: A0A0K2FP39

Pathway: dimethylallyl diphosphate biosynthesis (isoprenoid biosynthesis) in Taxus x media.
